External stimuli response > carbon dioxide > sensing and signalling > signal transducer kinase (CBC)
Arabidopsis thaliana, MapMan bin assignment (PLAZA 5.0)

Identifier: 26.2.1.4
Parent bin: External stimuli response > carbon dioxide > sensing and signalling

Genes assigned to this bin (1):
- AT3G01490 (Protein kinase superfamily protein)
